Pathway: Asthma - Ornithorhynchus anatinus (platypus)
KEGG pathway oaa05310
Organism: Ornithorhynchus anatinus (platypus) (Eukaryotes > Animals > Mammals > Monotremata)
Genes are placed on KEGG's reference pathway by orthology. The organism may not use every step.
Class: Human Diseases > Immune disease

## Interactions and regulation (reference wiring, genes placed by orthology)
  Key: -> activation, -| inhibition, => induced expression, =| repressed expression, --- binding, -+- dissociation, ..> indirect effect, -/- lost interaction, ... state change.
  ORAN-DRA group (ORAN-DRA, 100088053 [MHC2], 100088072 [MHC2], 103166389 [MHC2], 114807636 [MHC2], 114807666 [MHC2]) -> 100078139 [TRBV]/100681399 [TRBV]
  CD40LG -> CD40
  100078549 [IGH]/100091720 [IGH]/103166634 [IGH] --- FCER1G

## Genes
  TNF (100085643): tumor necrosis factor-like [K03156]
  CD40 (114806068): tumor necrosis factor receptor superfamily member 5 [K03160]
  CD40LG (100083615): CD40 ligand-like [K03161]
  IL5 (103165905): interleukin-5 [K05428]
  103166612: interleukin 13 [K05435]
  IL10 (100077352): uncharacterized LOC100077352 [K05443]
  ORAN-DRA (100079322): MHC class II DR alpha [K06752]
  100088053: HLA class II histocompatibility antigen, DR beta 5 chain [K06752]
  100088072: h-2 class II histocompatibility antigen [K06752]
  103166389: RLA class II histocompatibility antigen, DP alpha-1 chain-like isoform X1 [K06752]
  114807636: class II histocompatibility antigen, M beta 1 chain [K06752]
  114807666: HLA class II histocompatibility antigen, DM alpha chain [K06752]
  100078549: uncharacterized LOC100078549 [K06856]
  100091720: ig heavy chain V-III region VH26-like [K06856]
  103166634: immunoglobulin heavy chain [K06856]
  FCER1G (100085707): uncharacterized LOC100085707 [K07983]
  100078139: T-cell receptor beta chain T17T-22-like [K10785]
  100681399: T-cell receptor beta chain T17T-22-like [K10785]
  100086669: bone marrow proteoglycan-like [K10786]
  100681566: bone marrow proteoglycan-like [K10786]
  100074596: eosinophil peroxidase [K10788; EC 1.11.1.7]
